Organism: Phaeodactylibacter luteus. Proteins placed by automatic annotation (unreviewed entries).

Sub-pathway: L-homocysteine from O-succinyl-L-homoserine
Step 1 of 1. Genes: metZ (FRY97_06750, A0A5C6RRL3)
  O-succinyl-L-homoserine + hydrogen sulfide = L-homocysteine + succinate [RHEA:27826]

Sub-pathway: L-homoserine from L-aspartate
Step 1 of 3: aspartate kinase (EC 2.7.2.4). Genes: FRY97_01580 (A0A5C6S3V7)
  L-aspartate + ATP = 4-phospho-L-aspartate + ADP [RHEA:23776]
Step 1 of 3: aspartate kinase (EC 2.7.2.4); homoserine dehydrogenase (EC 1.1.1.3). Genes: thrA (FRY97_11875, A0A5C6RKH8)
  L-aspartate + ATP = 4-phospho-L-aspartate + ADP [RHEA:23776]
  L-homoserine + NAD(+) = L-aspartate 4-semialdehyde + NADH + H(+) [RHEA:15757]
  L-homoserine + NADP(+) = L-aspartate 4-semialdehyde + NADPH + H(+) [RHEA:15761]
Step 2 of 3: aspartate-semialdehyde dehydrogenase (EC 1.2.1.11). Genes: asd (FRY97_09005, A0A5C6RMB4)
  L-aspartate 4-semialdehyde + phosphate + NADP(+) = 4-phospho-L-aspartate + NADPH + H(+) [RHEA:24284]

Sub-pathway: L-methionine from L-homocysteine (MetH route)
Step 1 of 1: methionine synthase (EC 2.1.1.13). Genes: metH (FRY97_17870, A0A5C6RHB1)
  (6S)-5-methyl-5,6,7,8-tetrahydrofolate + L-homocysteine = (6S)-5,6,7,8-tetrahydrofolate + L-methionine [RHEA:11172]

Sub-pathway: O-acetyl-L-homoserine from L-homoserine
Step 1 of 1: homoserine O-acetyltransferase (EC 2.3.1.31). Genes: metX (FRY97_02400, A0A5C6S2T4)
  L-homoserine + acetyl-CoA = O-acetyl-L-homoserine + CoA [RHEA:13701]

Pathway: L-methionine biosynthesis via de novo pathway (amino-acid biosynthesis) in Phaeodactylibacter luteus.
